EMBL GEMs Desulfoluna spongiiphila AA1: Murein Recycling
Organism: Desulfoluna spongiiphila AA1
31 reactions and 18 genes.
The model file names no subsystems; reactions are grouped by the subsystem or pathway that their identifiers have in BiGG, VMH, KEGG or MetaCyc, so a group may be only a fragment of its pathway.

reaction | equation | compartment | EC | gene rule | PMID
ALAALAD: D-alanine-D-alanine dipeptidase | D-Alanyl-D-alanine + H2O => 2 D-Alanine | cytosol | 3.4.13.22 | WP_092210332.1 | -
MDDEP3pp: Murein D,D-endopeptidase (murein5px4p) (periplasm) | H2O + Two disacharide linked murein units, pentapeptide crosslinked tetrapeptide (A2pm->D-ala) (middle of chain) => Two linked disacharide pentapeptide and tetrapeptide murein units (uncrosslinked, middle of chain) | periplasm | - | WP_092211045.1 | -
MDDEP4pp: Murein D,D-endopeptidase (murein4px4px4p) (periplasm) | H2O + Three disacharide linked murein units (tetrapeptide crosslinked tetrapeptide (A2pm->D-ala) & tetrapeptide corsslinked tetrapeptide (A2pm->D-ala)) (middle of chain) => Three disacharide linked murein units (tetrapeptide crosslinked tetrapeptide (A2pm->D-ala), one uncrosslinked tetrapaptide) (middle of chain) | periplasm | - | WP_092211045.1 | -
MLTGY4pp: Murein lytic transglycosylase (murein4px4p4p) (periplasm) | Three disacharide linked murein units (tetrapeptide crosslinked tetrapeptide (A2pm->D-ala), one uncrosslinked tetrapaptide) (middle of chain) => N-Acetyl-D-glucosamine(anhydrous)N-Acetylmuramyl-tetrapeptide + Two disacharide linked murein units, tetrapeptide corsslinked tetrapeptide (A2pm->D-ala) (middle of chain) | periplasm | - | WP_092209923.1 or WP_092211762.1 or WP_092214106.1 or WP_092214430.1 or WP_092214903.1 | -
AGM4PApp: N-Acetyl-D-glucosamine(anhydrous)N-Acetylmuramyl-tetrapeptide amidase (periplasm) | N-Acetyl-D-glucosamine(anhydrous)N-Acetylmuramyl-tetrapeptide + H2O => L-alanine-D-glutamate-meso-2,6-diaminoheptanedioate-D-alanine + N-Acetyl-D-glucosamine(anhydrous)N-Acetylmuramic acid | periplasm | - | WP_092210090.1 or WP_092215530.1 | -
4PCPpp: Tetrapeptide L,D-carboxypeptidase (periplasm) | L-alanine-D-glutamate-meso-2,6-diaminoheptanedioate-D-alanine + H2O => L-alanine-D-glutamate-meso-2,6-diaminoheptanedioate + D-Alanine | periplasm | - | - | -
3PEPTabcpp: Tripeptide (LalaDgluMdap) transport via ABC system (periplasm) | ATP [cytosol] + H2O [cytosol] + L-alanine-D-glutamate-meso-2,6-diaminoheptanedioate [periplasm] => L-alanine-D-glutamate-meso-2,6-diaminoheptanedioate [cytosol] + ADP [cytosol] + H+ [cytosol] + Phosphate [cytosol] | several | - | - | -
UM3PL: UDP-N-acetylmuramate:L-alanyl-gamma-D-glutamyl-meso-diaminopimelate ligase | L-alanine-D-glutamate-meso-2,6-diaminoheptanedioate + ATP + UDP-N-acetylmuramate => ADP + H+ + Phosphate + UDP-N-acetylmuramoyl-L-alanyl-D-gamma-glutamyl-meso-2,6-diaminopimelate | cytosol | - | WP_092210514.1 | -
AGMt2pp: GlcNAc-anhMurNAc transport in via proton symport (periplasm) | N-Acetyl-D-glucosamine(anhydrous)N-Acetylmuramic acid [periplasm] + H+ [periplasm] => N-Acetyl-D-glucosamine(anhydrous)N-Acetylmuramic acid [cytosol] + H+ [cytosol] | several | - | - | -
AGMH: N-Acetyl-D-glucosamine(anhydrous)N-Acetylmuramyl beta -1,4-N-acetylglucosaminidase | N-Acetyl-D-glucosamine(anhydrous)N-Acetylmuramic acid + H2O => N-Acetyl-D-glucosamine + 1,6-anhydrous-N-Acetylmuramate | cytosol | - | WP_092210651.1 | -
ACGAMK: N-acetylglucosamine kinase | N-Acetyl-D-glucosamine + ATP => N-Acetyl-D-glucosamine 6-phosphate + ADP + H+ | cytosol | 2.7.1.59 | - | -
ANHMK: 1,6-anhydrous-N-Acetylmuramate kinase | 1,6-anhydrous-N-Acetylmuramate + ATP + H2O => N-acetylmuramate 6-phosphate + ADP + H+ | cytosol | - | - | -
AGM4Pt2pp: GlcNAc-anhMurNAc tetrapeptide transport in via proton symport (periplasm) | N-Acetyl-D-glucosamine(anhydrous)N-Acetylmuramyl-tetrapeptide [periplasm] + H+ [periplasm] => N-Acetyl-D-glucosamine(anhydrous)N-Acetylmuramyl-tetrapeptide [cytosol] + H+ [cytosol] | several | - | - | -
AGM4PA: N-Acetyl-D-glucosamine(anhydrous)N-Acetylmuramyl-tetrapeptide amidase | N-Acetyl-D-glucosamine(anhydrous)N-Acetylmuramyl-tetrapeptide + H2O => L-alanine-D-glutamate-meso-2,6-diaminoheptanedioate-D-alanine + N-Acetyl-D-glucosamine(anhydrous)N-Acetylmuramic acid | cytosol | - | WP_092210090.1 or WP_092215530.1 | -
4PCP: Tetrapeptide L,D-carboxypeptidase | L-alanine-D-glutamate-meso-2,6-diaminoheptanedioate-D-alanine + H2O => L-alanine-D-glutamate-meso-2,6-diaminoheptanedioate + D-Alanine | cytosol | - | WP_092214295.1 | -
UM4PL: UDP-N-acetylmuramate:L-alanyl-gamma-D-glutamyl-meso-diaminopimelate-D-alanine ligase | L-alanine-D-glutamate-meso-2,6-diaminoheptanedioate-D-alanine + ATP + UDP-N-acetylmuramate => ADP + H+ + Phosphate + UDP-N-acetylmuramoyl-L-alanyl-D-gamma-glutamyl-meso-2,6-diaminopimelate-D-alanine | cytosol | - | WP_092210514.1 | -
UM4PCP: UDP-N-acetylmuramoyl-L-alanyl-D-gamma-glutamyl-meso-2,6-diaminopimelate-D-alanine L,D-carboxypeptidase | H2O + UDP-N-acetylmuramoyl-L-alanyl-D-gamma-glutamyl-meso-2,6-diaminopimelate-D-alanine => D-Alanine + UDP-N-acetylmuramoyl-L-alanyl-D-gamma-glutamyl-meso-2,6-diaminopimelate | cytosol | - | WP_092214295.1 | -
AGM4PCP: N-Acetyl-D-glucosamine(anhydrous)N-Acetylmuramyl-tetrapeptide L,D-carboxypeptidase | N-Acetyl-D-glucosamine(anhydrous)N-Acetylmuramyl-tetrapeptide + H2O => D-Alanine + N-Acetyl-D-glucosamine(anhydrous)N-Acetylmuramyl-tripeptide | cytosol | - | WP_092214295.1 | -
AGM3PA: N-Acetyl-D-glucosamine(anhydrous)N-Acetylmuramyl-tripeptide amidase | N-Acetyl-D-glucosamine(anhydrous)N-Acetylmuramyl-tripeptide + H2O => L-alanine-D-glutamate-meso-2,6-diaminoheptanedioate + N-Acetyl-D-glucosamine(anhydrous)N-Acetylmuramic acid | cytosol | - | WP_092210090.1 or WP_092215530.1 | -
AGM3PH: N-Acetyl-D-glucosamine(anhydrous)N-Acetylmuramyl-tripeptide beta -1,4-N-acetylglucosaminidase | N-Acetyl-D-glucosamine(anhydrous)N-Acetylmuramyl-tripeptide + H2O => N-Acetyl-D-glucosamine + 1,6-anhydrous-N-Acetylmuramyl-tripeptide | cytosol | - | WP_092210651.1 | -
AM3PA: Anhydrous-N-Acetylmuramyl-tripeptide amidase | 1,6-anhydrous-N-Acetylmuramyl-tripeptide + H2O => L-alanine-D-glutamate-meso-2,6-diaminoheptanedioate + 1,6-anhydrous-N-Acetylmuramate | cytosol | - | WP_092210090.1 or WP_092215530.1 | -
AGM4PH: N-Acetyl-D-glucosamine(anhydrous)N-Acetylmuramyl-tetrapeptide beta -1,4-N-acetylglucosaminidase | N-Acetyl-D-glucosamine(anhydrous)N-Acetylmuramyl-tetrapeptide + H2O => N-Acetyl-D-glucosamine + 1,6-anhydrous-N-Acetylmuramyl-tetrapeptide | cytosol | - | WP_092210651.1 | -
AM4PA: Anhydrous-N-Acetylmuramyl-tetrapeptide amidase | 1,6-anhydrous-N-Acetylmuramyl-tetrapeptide + H2O => L-alanine-D-glutamate-meso-2,6-diaminoheptanedioate-D-alanine + 1,6-anhydrous-N-Acetylmuramate | cytosol | - | WP_092210090.1 or WP_092215530.1 | -
AM4PCP: Anhydrous-N-Acetylmuramyl-tetrapeptide L,D-carboxypeptidase | 1,6-anhydrous-N-Acetylmuramyl-tetrapeptide + H2O => D-Alanine + 1,6-anhydrous-N-Acetylmuramyl-tripeptide | cytosol | - | WP_092214295.1 | -
MDDEP1pp: Murein D,D-endopeptidase (murein4px4p) (periplasm) | H2O + Two disacharide linked murein units, tetrapeptide corsslinked tetrapeptide (A2pm->D-ala) (middle of chain) => Two linked disacharide tetrapeptide murein units (uncrosslinked, middle of chain) | periplasm | - | WP_092211045.1 | -
MLTGY1pp: Murein lytic transglycosylase (murein4p4p) (periplasm) | Two linked disacharide tetrapeptide murein units (uncrosslinked, middle of chain) => 2 N-Acetyl-D-glucosamine(anhydrous)N-Acetylmuramyl-tetrapeptide | periplasm | - | WP_092209923.1 or WP_092211762.1 or WP_092214106.1 or WP_092214430.1 or WP_092214903.1 | -
MLDEP1pp: Murein L,D-endopeptidase (murein3px3p) (periplasm) | H2O + Two disacharide linked murein units, tripeptide crosslinked tripeptide (A2pm->A2pm) (middle of chain) => Two linked disacharide tripeptide murein units (uncrosslinked, middle of chain) | periplasm | - | WP_092208415.1 or WP_092211444.1 or WP_092211499.1 or WP_092212846.1 or WP_092213474.1 or WP_092215466.1 | -
MLTGY3pp: Murein lytic transglycosylase (murein3p3p) (periplasm) | Two linked disacharide tripeptide murein units (uncrosslinked, middle of chain) => 2 N-Acetyl-D-glucosamine(anhydrous)N-Acetylmuramyl-tripeptide | periplasm | - | WP_092209923.1 or WP_092211762.1 or WP_092214106.1 or WP_092214430.1 or WP_092214903.1 | -
AGM3PApp: N-Acetyl-D-glucosamine(anhydrous)N-Acetylmuramyl-tripeptide amidase (periplasm) | N-Acetyl-D-glucosamine(anhydrous)N-Acetylmuramyl-tripeptide + H2O => L-alanine-D-glutamate-meso-2,6-diaminoheptanedioate + N-Acetyl-D-glucosamine(anhydrous)N-Acetylmuramic acid | periplasm | - | WP_092210090.1 or WP_092215530.1 | -
MLDEP2pp: Murein L,D-endopeptidase (murein5px3p) (periplasm) | H2O + Two disacharide linked murein units, pentapeptide corsslinked tripeptide (A2pm->A2pm) (middle of chain) => Two linked disacharide pentapeptide and tripeptide murein units (uncrosslinked, middle of chain) | periplasm | - | WP_092208415.1 or WP_092211444.1 or WP_092211499.1 or WP_092212846.1 or WP_092213474.1 or WP_092215466.1 | -
MLTGY2pp: Murein lytic transglycosylase (murein4p3p) (periplasm) | Two linked disacharide tetrapeptide and tripeptide murein units (uncrosslinked, middle of chain) => N-Acetyl-D-glucosamine(anhydrous)N-Acetylmuramyl-tripeptide + N-Acetyl-D-glucosamine(anhydrous)N-Acetylmuramyl-tetrapeptide | periplasm | - | WP_092209923.1 or WP_092211762.1 or WP_092214106.1 or WP_092214430.1 or WP_092214903.1 | -

Genes: WP_092214295.1, WP_092210090.1, WP_092215530.1, WP_092210651.1, WP_092210332.1, WP_092211045.1, WP_092208415.1, WP_092211444.1, WP_092211499.1, WP_092212846.1, WP_092213474.1, WP_092215466.1, WP_092209923.1, WP_092211762.1, WP_092214106.1, WP_092214430.1, WP_092214903.1, WP_092210514.1